XMP biosynthesis via de novo pathway in Aquicella siphonis

Class: Purine metabolism. Proteins placed by automatic annotation (unreviewed entries).

Sub-pathway: XMP from IMP
Step 1 of 1: IMP dehydrogenase (EC 1.1.1.205). Genes: guaB_1 (AQUSIP_16060, A0A5E4PIP1)
  IMP + NAD(+) + H2O = XMP + NADH + H(+) [RHEA:11708]
